very long chain fatty acid biosynthesis I in Chordaria linearis
Subsystem of 16bestgem Chordaria linearis, a genome-scale metabolic model of Chordaria linearis. It holds 4 reactions and 15 genes.

- a very-long-chain (3R)-3-hydroxyacyl-CoA -> a very-long-chain (2E)-2-enoyl-CoA + H2O in the cytosol. very-long-chain 3-hydroxyacyl-CoA dehydratase, encoded by (C_linearis_contig73_14936_1) or (C_linearis_contig36_9181_1) or (C_linearis_contig3_7808_1).
- a very-long-chain (2E)-2-enoyl-CoA + NADPH + H+ -> a very-long-chain 2,3,4-saturated fatty acyl CoA + NADP+ in the cytosol. very-long-chain enoyl-CoA reductase, encoded by (C_linearis_contig15_3284_1) or (C_linearis_contig37_9298_1).
- malonyl-CoA + a very-long-chain 2,3,4-saturated fatty acyl CoA -> a very-long-chain oxoacyl-CoA + CO2 + CoA in the cytosol. very-long-chain 3-ketoacyl-CoA synthase, encoded by (C_linearis_contig63_13599_1) or (C_linearis_contig14_2876_1) or (C_linearis_contig2_4945_1) or (C_linearis_contig27_6813_1) or (C_linearis_contig19_4574_1) or (C_linearis_contig63_13652_1) or (C_linearis_contig7_14394_1).
- a very-long-chain oxoacyl-CoA + NADPH + H+ -> a very-long-chain (3R)-3-hydroxyacyl-CoA + NADP+ in the cytosol. 3-oxo-behenoyl-CoA reductase, encoded by (C_linearis_contig39_9686_1) or (C_linearis_contig15_3313_1) or (C_linearis_contig5_11580_1).

Genes: C_linearis_contig73_14936_1, C_linearis_contig36_9181_1, C_linearis_contig3_7808_1, C_linearis_contig63_13599_1, C_linearis_contig14_2876_1, C_linearis_contig2_4945_1, C_linearis_contig27_6813_1, C_linearis_contig19_4574_1, C_linearis_contig63_13652_1, C_linearis_contig7_14394_1, C_linearis_contig39_9686_1, C_linearis_contig15_3313_1, C_linearis_contig5_11580_1, C_linearis_contig15_3284_1, C_linearis_contig37_9298_1